A KEGG organism pathway
Organism: Lysinibacillus irui (Prokaryotes > Bacteria > Bacilli > Lysinibacillus)
The steps and any description are KEGG's general ones. This genome's genes are matched to them by orthology.
Only part of this genome's gene assignments is listed here.

## Genes
- pfkA (OU989_16420): 6-phosphofructokinase [K00850; EC 2.7.1.11]
- OU989_03585: RNA degradosome polyphosphate kinase [K00937; EC 2.7.4.1]
- pnp (OU989_04980): polyribonucleotide nucleotidyltransferase [K00962; EC 2.7.7.8]
- eno (OU989_18250): phosphopyruvate hydratase [K01689; EC 4.2.1.11]
- rho (OU989_02495): transcription termination factor Rho [K03628]
- OU989_06600: ATP-dependent DNA helicase [K03654; EC 5.6.2.4]
- recQ (OU989_10900): DNA helicase RecQ [K03654; EC 5.6.2.4]
- hfq (OU989_05315): host factor-I protein [K03666]
- dnaK (OU989_15035): molecular chaperone DnaK [K04043]
- groL (OU989_19900): chaperonin GroEL [K04077; EC 5.6.1.7]
- OU989_20105: DEAD/DEAH box helicase [K05592; EC 5.6.2.7]
- rnr (OU989_18195): ribonuclease R [K12573; EC 3.1.13.1]
- rny (OU989_05135): ribonucrease Y [K18682; EC 3.1.-.-]

Name of this pathway: RNA degradation - Lysinibacillus irui
KEGG pathway liu03018
Class: Genetic Information Processing > Folding, sorting and degradation
